Organism: Paenibacillus cellulosilyticus. Proteins placed by automatic annotation (unreviewed entries).

Sub-pathway: AMP from ADP
Step 1 of 1: adenylate kinase (EC 2.7.4.3). Genes: adk (DFQ01_13272, A0A2V2YL22)
  AMP + ATP = 2 ADP [RHEA:12973]

Sub-pathway: AMP from adenine
Step 1 of 1: adenine phosphoribosyltransferase (EC 2.4.2.7). Genes: apt (DFQ01_13843, A0A2V2YGI4)
  AMP + diphosphate = 5-phospho-alpha-D-ribose 1-diphosphate + adenine [RHEA:16609]

Pathway: AMP biosynthesis via salvage pathway (purine metabolism) in Paenibacillus cellulosilyticus.
